Riboflavin biosynthesis in Capsicum baccatum

Class: Cofactor biosynthesis. Proteins placed by automatic annotation (unreviewed entries).

Sub-pathway: 5-amino-6-(D-ribitylamino)uracil from GTP
Step 1 of 4: GTP cyclohydrolase II (EC 3.5.4.25). Genes: CQW23_31252 (A0A2G2V840), CQW23_30399 (A0A2G2VAJ5), CQW23_27581 (A0A2G2VE18)
  GTP + 4 H2O = 2,5-diamino-6-hydroxy-4-(5-phosphoribosylamino)-pyrimidine + formate + 2 phosphate + 3 H(+) [RHEA:23704]
Step 3 of 4. Genes: CQW23_22132 (A0A2G2W037)
  2,5-diamino-6-hydroxy-4-(5-phosphoribosylamino)-pyrimidine + H2O = 2,5,6-triamino-4-hydroxypyrimidine + D-ribose 5-phosphate [RHEA:23436]
  5-amino-6-(5-phospho-D-ribosylamino)uracil + H2O = 5,6-diaminouracil + D-ribose 5-phosphate [RHEA:55020]

Sub-pathway: riboflavin from 2-hydroxy-3-oxobutyl phosphate and 5-amino-6-(D-ribitylamino)uracil
Step 1 of 2: 6,7-dimethyl-8-ribityllumazine synthase (EC 2.5.1.78). Genes: CQW23_29405 (A0A2G2VJC6), CQW23_18489 (A0A2G2W335)
  (2S)-2-hydroxy-3-oxobutyl phosphate + 5-amino-6-(D-ribitylamino)uracil = 6,7-dimethyl-8-(1-D-ribityl)lumazine + phosphate + 2 H2O + H(+) [RHEA:26152]

Not placed at a step:
Other members. Genes: CQW23_35264 (A0A2G2UWK8), CQW23_19415 (A0A2G2W5Q2)
